altered citric acid cycle pathway
Chlorocebus sabaeus, Rat Genome Database Pathway Ontology annotations

Defects in components of the citrate cycle have been shown to relate to several types of cancer. For instance, mutations in fumarate hydratase are associated with renal cancer, in succinate dehydrogenase in renal as well as paragangliomas and pheochromocytomas. Mutations in isocitrate dehydrogenase have also been implicated in several types of cancer. Defects in this central metabolic network result in unwanted activation of hypoxia inducible factor whose target genes are involved in angiogenesis, erythropoiesis, glycolysis, among others.

Identifier: PW:0001119
Parent terms: is a citric acid cycle pathway; is a altered energy homeostasis pathway; is a altered energy metabolic pathway
Evidence codes: ISO sequence orthology

Genes annotated directly (3):
- FH (fumarate hydratase): ISO PMID:17211469
- SDHB (succinate dehydrogenase complex iron sulfur subunit B): ISO PMID:21771581
- SDHD (succinate dehydrogenase complex subunit D): ISO PMID:21771581
